MapMan bin: Protein biosynthesis > cytosolic ribosome > small subunit (SSU) > SSU processome
Species: Galdieria sulphuraria
Database: MapMan bin assignment (Mercator4 X4, Ensembl Plants 39)
Identifier: 17.1.2.2
Parent bin: Protein biosynthesis > cytosolic ribosome > small subunit (SSU)
Child terms with annotated genes: Protein biosynthesis > cytosolic ribosome > small subunit (SSU) > SSU processome > Rrp9/YAO1 assembly factor (1); Protein biosynthesis > cytosolic ribosome > small subunit (SSU) > SSU processome > Imp3 assembly factor (1); Protein biosynthesis > cytosolic ribosome > small subunit (SSU) > SSU processome > Imp4 assembly factor (1); Protein biosynthesis > cytosolic ribosome > small subunit (SSU) > SSU processome > Mpp10 assembly factor (1); Protein biosynthesis > cytosolic ribosome > small subunit (SSU) > SSU processome > Sof1 assembly factor (1); Protein biosynthesis > cytosolic ribosome > small subunit (SSU) > SSU processome > UTP12 assembly factor (1); Protein biosynthesis > cytosolic ribosome > small subunit (SSU) > SSU processome > TOZ assembly factor (1); Protein biosynthesis > cytosolic ribosome > small subunit (SSU) > SSU processome > NOB1 endonuclease (1); Protein biosynthesis > cytosolic ribosome > small subunit (SSU) > SSU processome > ENP1 assembly factor (1); Protein biosynthesis > cytosolic ribosome > small subunit (SSU) > SSU processome > PWP2/UTP1 assembly factor (1); Protein biosynthesis > cytosolic ribosome > small subunit (SSU) > SSU processome > RRP5 assembly factor (1); Protein biosynthesis > cytosolic ribosome > small subunit (SSU) > SSU processome > UPT6 assembly factor (1); Protein biosynthesis > cytosolic ribosome > small subunit (SSU) > SSU processome > UTP7 assembly factor (1); Protein biosynthesis > cytosolic ribosome > small subunit (SSU) > SSU processome > UTP14 assembly factor (1); Protein biosynthesis > cytosolic ribosome > small subunit (SSU) > SSU processome > UTP11 assembly factor (1); Protein biosynthesis > cytosolic ribosome > small subunit (SSU) > SSU processome > NOC4 assembly factor (1); Protein biosynthesis > cytosolic ribosome > small subunit (SSU) > SSU processome > SWA1 assembly factor (1); Protein biosynthesis > cytosolic ribosome > small subunit (SSU) > SSU processome > pre-40S subunit nuclear export (2)

Protein biosynthesis > cytosolic ribosome > small subunit (SSU) > SSU processome > Rrp9/YAO1 assembly factor (1):
Gasu_36440

Protein biosynthesis > cytosolic ribosome > small subunit (SSU) > SSU processome > Imp3 assembly factor (1):
Gasu_45130

Protein biosynthesis > cytosolic ribosome > small subunit (SSU) > SSU processome > Imp4 assembly factor (1):
- Gasu_41360 (uncharacterized protein)

Protein biosynthesis > cytosolic ribosome > small subunit (SSU) > SSU processome > Mpp10 assembly factor (1):
Gasu_46490

Protein biosynthesis > cytosolic ribosome > small subunit (SSU) > SSU processome > Sof1 assembly factor (1):
- Gasu_03600 (U3 snoRNP component Sof1p)

Protein biosynthesis > cytosolic ribosome > small subunit (SSU) > SSU processome > UTP12 assembly factor (1):
Gasu_14080

Protein biosynthesis > cytosolic ribosome > small subunit (SSU) > SSU processome > TOZ assembly factor (1):
Gasu_03790

Protein biosynthesis > cytosolic ribosome > small subunit (SSU) > SSU processome > NOB1 endonuclease (1):
Gasu_07210

Protein biosynthesis > cytosolic ribosome > small subunit (SSU) > SSU processome > ENP1 assembly factor (1):
Gasu_56110

Protein biosynthesis > cytosolic ribosome > small subunit (SSU) > SSU processome > PWP2/UTP1 assembly factor (1):
- Gasu_05750 (transducin family protein / WD-40 repeat family protein)

Protein biosynthesis > cytosolic ribosome > small subunit (SSU) > SSU processome > RRP5 assembly factor (1):
- Gasu_43980 (rRNA biogenesis protein rrp5)

Protein biosynthesis > cytosolic ribosome > small subunit (SSU) > SSU processome > UPT6 assembly factor (1):
Gasu_15810

Protein biosynthesis > cytosolic ribosome > small subunit (SSU) > SSU processome > UTP7 assembly factor (1):
- Gasu_26820 (U3 small nucleolar RNA-associated protein 7)

Protein biosynthesis > cytosolic ribosome > small subunit (SSU) > SSU processome > UTP14 assembly factor (1):
- Gasu_57110 (U3 ribonucleoprotein (Utp) family protein)

Protein biosynthesis > cytosolic ribosome > small subunit (SSU) > SSU processome > UTP11 assembly factor (1):
- Gasu_04120 (U3 snoRNP component Utp11p-like protein)

Protein biosynthesis > cytosolic ribosome > small subunit (SSU) > SSU processome > NOC4 assembly factor (1):
Gasu_02050

Protein biosynthesis > cytosolic ribosome > small subunit (SSU) > SSU processome > SWA1 assembly factor (1):
Gasu_00510

Protein biosynthesis > cytosolic ribosome > small subunit (SSU) > SSU processome > pre-40S subunit nuclear export (2):
Gasu_23220, Gasu_17160
